Folate biosynthesis in Anaerotruncus sp. CAG:528 (metagenomic species pangenome msp_0569)
Subsystem of Gut microbiome atlas model msp_0569, a genome-scale metabolic model of Anaerotruncus sp. CAG:528 (metagenomic species pangenome msp_0569). It holds 11 reactions.
The model file names no subsystems; reactions are grouped by the subsystem or pathway that their identifiers have in BiGG, VMH, KEGG or MetaCyc, so a group may be only a fragment of its pathway.

1. GTP 7,8-8,9-dihydrolase, EC 3.5.4.16
   H2O + GTP -> Formamidopyrimidine nucleoside triphosphate  (cytosol)

2. Formamidopyrimidine nucleoside triphosphate 7,8-8,9-dihydrolase, EC 3.5.4.16
   H2O + Formamidopyrimidine nucleoside triphosphate <-> Formate + H+ + 2,5-Diaminopyrimidine nucleoside triphosphate  (cytosol)

3. GTP 7,8-8,9-dihydrolase, EC 3.5.4.16, 6.-.-.-
   2,5-Diaminopyrimidine nucleoside triphosphate <-> 2,5-Diamino-6-(5'-triphosphoryl-3',4'-trihydroxy-2'-oxopentyl)- amino-4-oxopyrimidine  (cytosol)

4. 2-Amino-4-hydroxy-6-(erythro-1,2,3-trihydroxypropyl), EC 3.5.4.16
   2,5-Diamino-6-(5'-triphosphoryl-3',4'-trihydroxy-2'-oxopentyl)- amino-4-oxopyrimidine -> H2O + 7,8-Dihydroneopterin 3'-triphosphate  (cytosol)

5. 2-Amino-4-hydroxy-6-(erythro-1,2,3-trihydroxypropyl), EC 3.1.3.1
   3 H2O + 7,8-Dihydroneopterin 3'-triphosphate -> 3 Phosphate + 3 H+ + Dihydroneopterin  (cytosol)

6. 2-Amino-4-hydroxy-6-(D-erythro-1,2,3-trihydroxypropyl)-7,8-, EC 4.1.2.25
   Dihydroneopterin <-> Glycolaldehyde + 6-hydroxymethyl dihydropterin  (cytosol)

7. 2-Amino-4-hydroxy-6-hydroxymethyl-7,8-dihydropteridine:4-, EC 2.5.1.15
   ABEE + 6-hydroxymethyl dihydropterin -> H2O + Dihydropteroate  (cytosol)

8. 7,8-dihydropteroate:L-glutamate ligase (ADP-forming), EC 6.3.2.12, 6.3.2.17
   ATP + L-Glutamate + Dihydropteroate -> ADP + Phosphate + H+ + Dihydrofolate  (cytosol)

9. ATP:2-amino-4-hydroxy-6-hydroxymethyl-7,8-dihydropteridine, EC 2.7.6.3
   ATP + 6-hydroxymethyl dihydropterin -> AMP + 2-Amino-4-hydroxy-6-hydroxymethyl-7-8-dihydropteridinediphosphate  (cytosol)

10. 2-Amino-4-hydroxy-6-hydroxymethyl-7,8-dihydropteridine-, EC 2.5.1.15
   ABEE + 2-Amino-4-hydroxy-6-hydroxymethyl-7-8-dihydropteridinediphosphate -> PPi + Dihydropteroate  (cytosol)

11. Tetrahydrofolate:L-glutamate gamma-ligase (ADP-forming), EC 6.3.2.17
   ATP + L-Glutamate + Tetrahydrofolate -> ADP + Phosphate + H+ + THF-L-glutamate  (cytosol)